Teichoic acid biosynthesis - Photobacterium sp. CCB-ST2H9
KEGG pathway phot00552
Organism: Photobacterium sp. CCB-ST2H9 (Prokaryotes > Bacteria > other Gammaproteobacteria > Photobacterium)
Projected from a reference pathway through KEGG orthologs, so not all of it need apply to this organism.
Only part of this genome's gene assignments is listed here.
Class: Metabolism > Glycan biosynthesis and metabolism

[Reactions]
* di-trans,poly-cis-Undecaprenyl diphosphate => di-trans,poly-cis-Undecaprenyl phosphate. di-trans,poly-cis-Undecaprenyl diphosphate + H2O <=> di-trans,poly-cis-Undecaprenyl phosphate + Orthophosphate (R05627, EC 3.6.1.27). Catalysed by undecaprenyl-diphosphatase: L4174_014185.
* UDP-N-acetyl-D-glucosamine + di-trans,poly-cis-Undecaprenyl phosphate => N-Acetyl-alpha-D-glucosaminyl-diphospho-ditrans,octacis-undecaprenol. UDP-N-acetyl-D-glucosamine + di-trans,poly-cis-Undecaprenyl phosphate <=> N-Acetyl-alpha-D-glucosaminyl-diphospho-ditrans,octacis-undecaprenol + UMP (R12859, EC 2.7.8.33). Catalysed by UDP-GlcNAc:undecaprenyl-phosphate/decaprenyl-phosphate GlcNAc-1-phosphate transferase: wecA (L4174_012035), wecA (L4174_012045).
